Organism: Spirodela polyrhiza
Source: MapMan bin assignment (PLAZA 5.0)

Genes assigned to this bin (1):
- Spipo18G0015500

MapMan bin: RNA biosynthesis > organelle machinery > RNA polymerase activities > plastid-encoded RNA polymerase (PEP) complex > regulatory co-factor components > component TAC7
Identifier: 15.6.1.2.3.2
Parent bin: RNA biosynthesis > organelle machinery > RNA polymerase activities > plastid-encoded RNA polymerase (PEP) complex > regulatory co-factor components
